1-deoxy-D-xylulose 5-phosphate biosynthesis in Hymenobacter lutimineralis

Class: Metabolic intermediate biosynthesis. Proteins placed by automatic annotation (unreviewed entries).

Sub-pathway: 1-deoxy-D-xylulose 5-phosphate from D-glyceraldehyde 3-phosphate and pyruvate
Step 1 of 1: 1-deoxy-D-xylulose-5-phosphate synthase (EC 2.2.1.7). Genes: dxs (FY528_03035, A0A5D6VDF0)
  D-glyceraldehyde 3-phosphate + pyruvate + H(+) = 1-deoxy-D-xylulose 5-phosphate + CO2 [RHEA:12605]
